A KEGG organism pathway
Organism: Lutibacter profundi (Prokaryotes > Bacteria > Bacteroidota > Lutibacter)
Genes are placed on KEGG's reference pathway by orthology. The organism may not use every step.

## Reaction sequence 1 (genes listed for only part of it)
1. Chorismate <=> Isochorismate (R01717, EC 5.4.4.2). Catalysed by isochorismate synthase: Lupro_03880.
2. Isochorismate => 2-Succinyl-5-enolpyruvyl-6-hydroxy-3-cyclohexene-1-carboxylate. Isochorismate + 2-Oxoglutarate <=> 2-Succinyl-5-enolpyruvyl-6-hydroxy-3-cyclohexene-1-carboxylate + CO2 (R08165, EC 2.2.1.9). Catalysed by 2-succinyl-5-enolpyruvyl-6-hydroxy-3-cyclohexene-1-carboxylate synthase: Lupro_03875.
3. 2-Succinyl-5-enolpyruvyl-6-hydroxy-3-cyclohexene-1-carboxylate => (1R,6R)-6-Hydroxy-2-succinylcyclohexa-2,4-diene-1-carboxylate. Reaction R08166. No gene is listed for this step.
4. (1R,6R)-6-Hydroxy-2-succinylcyclohexa-2,4-diene-1-carboxylate => 2-Succinylbenzoate. 2-Succinylbenzoate + H2O <=> (1R,6R)-6-Hydroxy-2-succinylcyclohexa-2,4-diene-1-carboxylate (R04031, EC 4.2.1.113). Catalysed by o-succinylbenzoate synthase: Lupro_12735.
5. 2-Succinylbenzoate => 2-Succinylbenzoyl-CoA. ATP + 2-Succinylbenzoate + CoA <=> AMP + Diphosphate + 2-Succinylbenzoyl-CoA (R04030, EC 6.2.1.26). Catalysed by o-succinylbenzoate---CoA ligase: Lupro_12745.
6. 2-Succinylbenzoyl-CoA <=> 1,4-Dihydroxy-2-naphthoyl-CoA. 2-Succinylbenzoyl-CoA <=> 1,4-Dihydroxy-2-naphthoyl-CoA + H2O (R07263, EC 4.1.3.36). Catalysed by naphthoate synthase: Lupro_03845.
7. 1,4-Dihydroxy-2-naphthoyl-CoA => 1,4-Dihydroxy-2-naphthoate. 1,4-Dihydroxy-2-naphthoyl-CoA + H2O <=> 1,4-Dihydroxy-2-naphthoate + CoA (R07262, EC 3.1.2.28). Catalysed by 1,4-dihydroxy-2-naphthoyl-CoA hydrolase: Lupro_03885.
8. 1,4-Dihydroxy-2-naphthoate + all-trans-Polyprenyl diphosphate => Demethylmenaquinol. all-trans-Polyprenyl diphosphate + 1,4-Dihydroxy-2-naphthoate <=> Demethylmenaquinol + Diphosphate + CO2 (R10757, EC 2.5.1.74). Catalysed by 1,4-dihydroxy-2-naphthoate polyprenyltransferase: Lupro_12710.
9. Demethylmenaquinol => Menaquinol. Demethylmenaquinol + S-Adenosyl-L-methionine <=> Menaquinol + S-Adenosyl-L-homocysteine (R09736, EC 2.1.1.163). Catalysed by demethylmenaquinone methyltransferase / 2-methoxy-6-polyprenyl-1,4-benzoquinol methylase: Lupro_11210.

## Further reactions
- 2-Methoxy-6-all-trans-polyprenyl-1,4-benzoquinol => 5-Methoxy-2-methyl-3-(all-trans-polyprenyl)benzene-1,4-diol. S-Adenosyl-L-methionine + 2-Methoxy-6-all-trans-polyprenyl-1,4-benzoquinol <=> S-Adenosyl-L-homocysteine + 5-Methoxy-2-methyl-3-(all-trans-polyprenyl)benzene-1,4-diol (R09737, EC 2.1.1.201). Catalysed by demethylmenaquinone methyltransferase / 2-methoxy-6-polyprenyl-1,4-benzoquinol methylase: Lupro_11210.
- 3-(4-Hydroxyphenyl)pyruvate => Homogentisate. 3-(4-Hydroxyphenyl)pyruvate + Oxygen <=> Homogentisate + CO2 (R02521, EC 1.13.11.27). Catalysed by 4-hydroxyphenylpyruvate dioxygenase: Lupro_09575.
- 2-Polyprenyl-6-methoxy-1,4-benzoquinone + S-Adenosyl-L-methionine <=> 2-Polyprenyl-3-methyl-6-methoxy-1,4-benzoquinone + S-Adenosyl-L-homocysteine (R08774). Catalysed by demethylmenaquinone methyltransferase / 2-methoxy-6-polyprenyl-1,4-benzoquinol methylase: Lupro_11210.

The pathway described above: Ubiquinone and other terpenoid-quinone biosynthesis - Lutibacter profundi
KEGG pathway lut00130
Class: Metabolism > Metabolism of cofactors and vitamins

Ubiquinone (UQ), also called coenzyme Q, and plastoquinone (PQ) are electron carriers in oxidative phosphorylation and photosynthesis, respectively. The quinoid nucleus of ubiquinone is derived from the shikimate pathway; 4-hydroxybenzoate is directly formed from chorismate in bacteria, while it can be formed from either chorismate or tyrosine in yeast. The following biosynthesis of terpenoid moiety involves reactions of prenylation, decarboxylation, and three hydroxylations alternating with three methylations. The order of these reactions are somewhat different between bacteria and yeast. Phylloquinone (vitamin K1), menaquinone (vitamin K2), and tocopherol (vitamin E) are fat-soluble vitamins. Phylloquinone is a compound present in all photosynthetic plants serving as a cofactor for photosystem I-mediated electron transport. Menaquinone is an obligatory component of the electron-transfer pathway in bacteria.
